Peptidoglycan biosynthesis in Candidatus Thioglobus autotrophicus

Class: Cell wall biogenesis. Proteins placed by automatic annotation (unreviewed entries).

Member: D-alanine--D-alanine ligase (EC 6.3.2.4). Genes: ddl (SP60_06390, A0A0M5LL84)
  2 D-alanine + ATP = D-alanyl-D-alanine + ADP + phosphate + H(+) [RHEA:11224]
Member: UDP-N-acetylmuramate dehydrogenase (EC 1.3.1.98). Genes: murB (SP60_06395, A0A0M3TU96)
  UDP-N-acetyl-alpha-D-muramate + NADP(+) = UDP-N-acetyl-3-O-(1-carboxyvinyl)-alpha-D-glucosamine + NADPH + H(+) [RHEA:12248]
Member: UDP-N-acetylmuramoyl-L-alanine--D-glutamate ligase (EC 6.3.2.9). Genes: murD (SP60_06355, A0A0M4PNS9)
  UDP-N-acetyl-alpha-D-muramoyl-L-alanine + D-glutamate + ATP = UDP-N-acetyl-alpha-D-muramoyl-L-alanyl-D-glutamate + ADP + phosphate + H(+) [RHEA:16429]
Member: UDP-N-acetylglucosamine 1-carboxyvinyltransferase (EC 2.5.1.7). Genes: murA (SP60_07430, A0A0M4PLI1)
  phosphoenolpyruvate + UDP-N-acetyl-alpha-D-glucosamine = UDP-N-acetyl-3-O-(1-carboxyvinyl)-alpha-D-glucosamine + phosphate [RHEA:18681]
Member: UDP-N-acetylmuramate--L-alanine ligase (EC 6.3.2.8). Genes: murC (SP60_06400, A0A0M4PL81)
  UDP-N-acetyl-alpha-D-muramate + L-alanine + ATP = UDP-N-acetyl-alpha-D-muramoyl-L-alanine + ADP + phosphate + H(+) [RHEA:23372]
Member: peptidoglycan glycosyltransferase (EC 2.4.99.28). Genes: mrdB (SP60_00325, A0A0M5LEA9)
  [GlcNAc-(1->4)-Mur2Ac(oyl-L-Ala-gamma-D-Glu-L-Lys-D-Ala-D-Ala)](n)-di-trans,octa-cis-undecaprenyl diphosphate + beta-D-GlcNAc-(1->4)-Mur2Ac(oyl-L-Ala-gamma-D-Glu-L-Lys-D-Ala-D-Ala)-di-trans,octa-cis-undecaprenyl diphosphate = [GlcNAc-(1->4)-Mur2Ac(oyl-L-Ala-gamma-D-Glu-L-Lys-D-Ala-D-Ala)](n+1)-di-trans,octa-cis-undecaprenyl diphosphate + di-trans,octa-cis-undecaprenyl diphosphate + H(+) [RHEA:23708]
Member: UDP-N-acetylmuramoyl-tripeptide--D-alanyl-D-alanine ligase (EC 6.3.2.10). Genes: murF (SP60_05185, A0A0M4PKV4)
  D-alanyl-D-alanine + UDP-N-acetyl-alpha-D-muramoyl-L-alanyl-gamma-D-glutamyl-meso-2,6-diaminopimelate + ATP = UDP-N-acetyl-alpha-D-muramoyl-L-alanyl-gamma-D-glutamyl-meso-2,6-diaminopimeloyl-D-alanyl-D-alanine + ADP + phosphate + H(+) [RHEA:28374]
Member: phospho-N-acetylmuramoyl-pentapeptide-transferase (EC 2.7.8.13). Genes: mraY (SP60_01495, A0A0M4PM84)
  UDP-N-acetyl-alpha-D-muramoyl-L-alanyl-gamma-D-glutamyl-meso-2,6-diaminopimeloyl-D-alanyl-D-alanine + di-trans,octa-cis-undecaprenyl phosphate = di-trans,octa-cis-undecaprenyl diphospho-N-acetyl-alpha-D-muramoyl-L-alanyl-D-glutamyl-meso-2,6-diaminopimeloyl-D-alanyl-D-alanine + UMP [RHEA:28386]
Member: undecaprenyldiphospho-muramoylpentapeptide beta-N-acetylglucosaminyltransferase (EC 2.4.1.227). Genes: murG (SP60_00165, A0A0M4NFT9)
  di-trans,octa-cis-undecaprenyl diphospho-N-acetyl-alpha-D-muramoyl-L-alanyl-D-glutamyl-meso-2,6-diaminopimeloyl-D-alanyl-D-alanine + UDP-N-acetyl-alpha-D-glucosamine = di-trans,octa-cis-undecaprenyl diphospho-[N-acetyl-alpha-D-glucosaminyl-(1->4)]-N-acetyl-alpha-D-muramoyl-L-alanyl-D-glutamyl-meso-2,6-diaminopimeloyl-D-alanyl-D-alanine + UDP + H(+) [RHEA:31227]
Other members. Genes: SP60_01450 (A0A0M4NG86), SP60_00335 (A0A0M4NHL7), murJ (SP60_07880, A0A0M4NK21), mrdA (SP60_06120, A0A0M4NXL9)
